A KEGG organism pathway
Organism: Sphingomonas rhizophila (Prokaryotes > Bacteria > Alphaproteobacteria > Sphingomonas)
Genes are placed on KEGG's reference pathway by orthology. The organism may not use every step.

## Reactions
* Malonyl-CoA + Acyl-carrier protein => Malonyl-[acyl-carrier protein]. Malonyl-CoA + Acyl-carrier protein <=> CoA + Malonyl-[acyl-carrier protein] (R01626, EC 2.3.1.39). Catalysed by [acyl-carrier-protein] S-malonyltransferase: fabD (H9L12_07125).
* Apo-[acyl-carrier protein] => Acyl-carrier protein. CoA + Apo-[acyl-carrier protein] <=> Adenosine 3',5'-bisphosphate + Acyl-carrier protein (R01625, EC 2.7.8.7). Catalysed by holo-[acyl-carrier protein] synthase: H9L12_12625.

## Other genes on the map
* H9L12_00730: acyl carrier protein [K02078]
* H9L12_05675: acyl carrier protein [K02078]
* H9L12_06675: acyl carrier protein [K02078]

This pathway is Mycolic acid biosynthesis - Sphingomonas rhizophila.
KEGG pathway srhi00074
Class: Metabolism > Lipid metabolism
